Organism: Anaerobacillus alkalidiazotrophicus. Proteins placed by automatic annotation (unreviewed entries).

Sub-pathway: 2-amino-4-hydroxy-6-hydroxymethyl-7,8-dihydropteridine diphosphate from 7,8-dihydroneopterin triphosphate
Step 3 of 4: dihydroneopterin aldolase (EC 4.1.2.25). Genes: BKP45_08795 (A0A1S2M7F4)
  7,8-dihydroneopterin = 6-hydroxymethyl-7,8-dihydropterin + glycolaldehyde [RHEA:10540]
Step 4 of 4: 2-amino-4-hydroxy-6-hydroxymethyldihydropteridine diphosphokinase (EC 2.7.6.3). Genes: BKP45_08790 (A0A1S2M9Z2)
  6-hydroxymethyl-7,8-dihydropterin + ATP = (7,8-dihydropterin-6-yl)methyl diphosphate + AMP + H(+) [RHEA:11412]

Sub-pathway: 7,8-dihydrofolate from 2-amino-4-hydroxy-6-hydroxymethyl-7,8-dihydropteridine diphosphate and 4-aminobenzoate
Step 1 of 2: dihydropteroate synthase (EC 2.5.1.15). Genes: BKP45_08800 (A0A1S2M9I8)
  (7,8-dihydropterin-6-yl)methyl diphosphate + 4-aminobenzoate = 7,8-dihydropteroate + diphosphate [RHEA:19949]

Sub-pathway: 5,6,7,8-tetrahydrofolate from 7,8-dihydrofolate
Step 1 of 1: dihydrofolate reductase (EC 1.5.1.3). Genes: BKP45_15035 (A0A1S2M327)
  (6S)-5,6,7,8-tetrahydrofolate + NADP(+) = 7,8-dihydrofolate + NADPH + H(+) [RHEA:15009]

Pathway: tetrahydrofolate biosynthesis (cofactor biosynthesis) in Anaerobacillus alkalidiazotrophicus.
